Lysine metabolism in Flavobacterium cheniae CGMCC 16844
Subsystem of AGORA2 Flavobacterium cheniae CGMCC 16844, a genome-scale metabolic model of Flavobacterium cheniae CGMCC 16844, version 2.01. It holds 6 reactions and 5 genes.

reaction | equation | compartment | EC | gene rule | PMID
diaminopimelate epimerase | LL-2,6-Diaminoheptanedioate ⇌ meso-2,6-Diaminoheptanedioate | cytosol | 5.1.1.7 | Flavobacterium_cheniae_CGMCC_16844__.RAST.CDS.2047 | -
diaminopimelate decarboxylase | meso-2,6-Diaminoheptanedioate + H+ → CO2 + L-lysine | cytosol | 4.1.1.20 | Flavobacterium_cheniae_CGMCC_16844__.RAST.CDS.1289 | -
L-2-Amino-6-oxopimelate conversion to 2,3,4,5-Tetrahydrodipicolinate (spontaneous) | L-2-Amino-6-oxopimelate → H2O + H+ + 2,3,4,5-Tetrahydrodipicolinate | cytosol | - | - | -
tetrahydrodipicolinate succinylase | H2O + Succinyl-CoA + 2,3,4,5-Tetrahydrodipicolinate → CoA + N-Succinyl-2-L-amino-6-oxoheptanedioate | cytosol | 2.3.1.117 | Flavobacterium_cheniae_CGMCC_16844__.RAST.CDS.463 | -
Saccharopine dehydrogenase NADP L glutamate forming | H2O + NADP+ + L-saccharopinate(1-) ⇌ L-allysine + L-glutamate + H+ + NADPH | cytosol | - | Flavobacterium_cheniae_CGMCC_16844__.RAST.CDS.956 | -
N6-(L-1,3-Dicarboxypropyl)-L-lysine:NAD+ oxidoreductase | H2O + NAD+ + L-saccharopinate(1-) ⇌ L-allysine + L-glutamate + H+ + NADH | cytosol | - | Flavobacterium_cheniae_CGMCC_16844__.RAST.CDS.125 | -